Aminoacyl-tRNA biosynthesis - Beutenbergia cavernae
KEGG pathway bcv00970
Organism: Beutenbergia cavernae (Prokaryotes > Bacteria > Actinomycetota > Beutenbergia)
Projected from a reference pathway through KEGG orthologs, so not all of it need apply to this organism.
Class: Genetic Information Processing > Translation

## Reactions
* L-Tyrosine => L-Tyrosyl-tRNA(Tyr). ATP + L-Tyrosine + tRNA(Tyr) <=> AMP + Diphosphate + L-Tyrosyl-tRNA(Tyr) (R02918, EC 6.1.1.1). Catalysed by tyrosyl-tRNA synthetase: Bcav_2362.
* L-Alanine => L-Alanyl-tRNA. ATP + L-Alanine + tRNA(Ala) <=> AMP + Diphosphate + L-Alanyl-tRNA (R03038, EC 6.1.1.7). Catalysed by alanyl-tRNA synthetase: Bcav_2014.
* L-Arginine => L-Arginyl-tRNA(Arg). ATP + L-Arginine + tRNA(Arg) <=> AMP + Diphosphate + L-Arginyl-tRNA(Arg) (R03646, EC 6.1.1.19). Catalysed by arginyl-tRNA synthetase: Bcav_0630.
* L-Aspartate => L-Aspartyl-tRNA(Asn). ATP + L-Aspartate + tRNA(Asn) <=> AMP + Diphosphate + L-Aspartyl-tRNA(Asn) (R03647, EC 6.1.1.23). Catalysed by nondiscriminating aspartyl-tRNA synthetase: Bcav_4171.
* L-Asparaginyl-tRNA(Asn) => L-Aspartyl-tRNA(Asn). L-Asparaginyl-tRNA(Asn) + L-Glutamate + Orthophosphate + ADP <=> L-Aspartyl-tRNA(Asn) + L-Glutamine + ATP + H2O (R04212, EC 6.3.5.6). Catalysed by aspartyl-tRNA(Asn)/glutamyl-tRNA(Gln) amidotransferase subunit A: Bcav_1384; aspartyl-tRNA(Asn)/glutamyl-tRNA(Gln) amidotransferase subunit B: Bcav_1385; aspartyl-tRNA(Asn)/glutamyl-tRNA(Gln) amidotransferase subunit C: Bcav_1383.
* L-Cysteine => L-Cysteinyl-tRNA(Cys). ATP + L-Cysteine + tRNA(Cys) <=> AMP + Diphosphate + L-Cysteinyl-tRNA(Cys) (R03650, EC 6.1.1.16). Catalysed by cysteinyl-tRNA synthetase: Bcav_0780.
* Glutaminyl-tRNA => L-Glutamyl-tRNA(Gln). Glutaminyl-tRNA + L-Glutamate + Orthophosphate + ADP <=> L-Glutamyl-tRNA(Gln) + L-Glutamine + ATP + H2O (R03905, EC 6.3.5.7). Catalysed by aspartyl-tRNA(Asn)/glutamyl-tRNA(Gln) amidotransferase subunit A: Bcav_1384; aspartyl-tRNA(Asn)/glutamyl-tRNA(Gln) amidotransferase subunit B: Bcav_1385; aspartyl-tRNA(Asn)/glutamyl-tRNA(Gln) amidotransferase subunit C: Bcav_1383.
* Glycine => Glycyl-tRNA(Gly). ATP + Glycine + tRNA(Gly) <=> AMP + Diphosphate + Glycyl-tRNA(Gly) (R03654, EC 6.1.1.14). Catalysed by glycyl-tRNA synthetase: Bcav_1776.
* L-Histidine => L-Histidyl-tRNA(His). ATP + L-Histidine + tRNA(His) <=> AMP + Diphosphate + L-Histidyl-tRNA(His) (R03655, EC 6.1.1.21). Catalysed by histidyl-tRNA synthetase: Bcav_2003.
* L-Isoleucine => L-Isoleucyl-tRNA(Ile). ATP + L-Isoleucine + tRNA(Ile) <=> AMP + Diphosphate + L-Isoleucyl-tRNA(Ile) (R03656, EC 6.1.1.5). Catalysed by isoleucyl-tRNA synthetase: Bcav_2568.
* L-Leucine => L-Leucyl-tRNA. ATP + L-Leucine + tRNA(Leu) <=> AMP + Diphosphate + L-Leucyl-tRNA (R03657, EC 6.1.1.4). Catalysed by leucyl-tRNA synthetase: Bcav_4090, Bcav_1730.
* L-Lysine => L-Lysyl-tRNA. ATP + L-Lysine + tRNA(Lys) <=> AMP + Diphosphate + L-Lysyl-tRNA (R03658, EC 6.1.1.6). Catalysed by lysyl-tRNA synthetase, class II: Bcav_0720.
* L-Methionine => L-Methionyl-tRNA. ATP + L-Methionine + tRNA(Met) <=> AMP + Diphosphate + L-Methionyl-tRNA (R03659, EC 6.1.1.10). Catalysed by methionyl-tRNA synthetase: Bcav_0971.
* L-Methionyl-tRNA + 10-Formyltetrahydrofolate <=> Tetrahydrofolate + N-Formylmethionyl-tRNA (R03940, EC 2.1.2.9). Catalysed by methionyl-tRNA formyltransferase: Bcav_2048.
* L-Phenylalanine => L-Phenylalanyl-tRNA(Phe). ATP + L-Phenylalanine + tRNA(Phe) <=> AMP + Diphosphate + L-Phenylalanyl-tRNA(Phe) (R03660, EC 6.1.1.20). Catalysed by phenylalanyl-tRNA synthetase alpha chain: Bcav_2378; phenylalanyl-tRNA synthetase beta chain: Bcav_2377.
* L-Proline => L-Prolyl-tRNA(Pro). ATP + L-Proline + tRNA(Pro) <=> AMP + Diphosphate + L-Prolyl-tRNA(Pro) (R03661, EC 6.1.1.15). Catalysed by prolyl-tRNA synthetase: Bcav_2494.
* L-Serine => L-Seryl-tRNA(Ser). ATP + L-Serine + tRNA(Ser) <=> AMP + Diphosphate + L-Seryl-tRNA(Ser) (R03662, EC 6.1.1.11). Catalysed by seryl-tRNA synthetase: Bcav_0379.
* L-Threonine => L-Threonyl-tRNA(Thr). ATP + L-Threonine + tRNA(Thr) <=> AMP + Diphosphate + L-Threonyl-tRNA(Thr) (R03663, EC 6.1.1.3). Catalysed by threonyl-tRNA synthetase: Bcav_1216, Bcav_1979.
* L-Tryptophan => L-Tryptophanyl-tRNA(Trp). ATP + L-Tryptophan + tRNA(Trp) <=> AMP + Diphosphate + L-Tryptophanyl-tRNA(Trp) (R03664, EC 6.1.1.2). Catalysed by tryptophanyl-tRNA synthetase: Bcav_1340, Bcav_2957.
* L-Valine => L-Valyl-tRNA(Val). ATP + L-Valine + tRNA(Val) <=> AMP + Diphosphate + L-Valyl-tRNA(Val) (R03665, EC 6.1.1.9). Catalysed by valyl-tRNA synthetase: Bcav_2593.
* L-Aspartate => L-Aspartyl-tRNA(Asp). tRNA(Asp) + L-Aspartate + ATP <=> L-Aspartyl-tRNA(Asp) + Diphosphate + AMP (R05577, EC 6.1.1.12, 6.1.1.23). Catalysed by aspartyl-tRNA synthetase: Bcav_2007; nondiscriminating aspartyl-tRNA synthetase: Bcav_4171.
* L-Glutamate => L-Glutamyl-tRNA(Glu). tRNA(Glu) + L-Glutamate + ATP <=> L-Glutamyl-tRNA(Glu) + Diphosphate + AMP (R05578, EC 6.1.1.17). Catalysed by glutamyl-tRNA synthetase: Bcav_1565.
* L-Serine => L-Seryl-tRNA(Sec). ATP + L-Serine + tRNA(Sec) <=> AMP + Diphosphate + L-Seryl-tRNA(Sec) (R08218, EC 6.1.1.11). Catalysed by seryl-tRNA synthetase: Bcav_0379.

## Other genes on the map
* Bcav_R0024: tRNA-Ala [K14218]
* Bcav_R0002: tRNA-Ala [K14218]
* Bcav_R0014: tRNA-Ala [K14218]
* Bcav_R0013: tRNA-Arg [K14219]
* Bcav_R0006: tRNA-Arg [K14219]
* Bcav_R0017: tRNA-Arg [K14219]
* Bcav_R0042: tRNA-Arg [K14219]
* Bcav_R0025: tRNA-Asn [K14220]
* Bcav_R0054: tRNA-Asp [K14221]
* Bcav_R0030: tRNA-Cys [K14222]
* Bcav_R0022: tRNA-Gln [K14223]
* Bcav_R0015: tRNA-Gln [K14223]
* Bcav_R0053: tRNA-Glu [K14224]
* Bcav_R0023: tRNA-Glu [K14224]
* Bcav_R0031: tRNA-Gly [K14225]
* Bcav_R0056: tRNA-Gly [K14225]
* Bcav_R0041: tRNA-Gly [K14225]
* Bcav_R0043: tRNA-His [K14226]
* Bcav_R0001: tRNA-Ile [K14227]
* Bcav_R0003: tRNA-Leu [K14228]
* Bcav_R0035: tRNA-Leu [K14228]
* Bcav_R0034: tRNA-Leu [K14228]
* Bcav_R0045: tRNA-Leu [K14228]
* Bcav_R0016: tRNA-Leu [K14228]
* Bcav_R0044: tRNA-Lys [K14229]
* Bcav_R0052: tRNA-Lys [K14229]
* Bcav_R0049: tRNA-Met [K14230]
* Bcav_R0026: tRNA-Met [K14230]
* Bcav_R0047: tRNA-Met [K14230]
* Bcav_R0055: tRNA-Phe [K14231]
* Bcav_R0010: tRNA-Pro [K14232]
* Bcav_R0033: tRNA-Pro [K14232]
* Bcav_R0040: tRNA-Pro [K14232]
* Bcav_R0008: tRNA-Ser [K14233]
* Bcav_R0007: tRNA-Ser [K14233]
* Bcav_R0004: tRNA-Ser [K14233]
* Bcav_R0005: tRNA-Ser [K14233]
* Bcav_R0012: tRNA-Thr [K14234]
* Bcav_R0011: tRNA-Thr [K14234]
* Bcav_R0050: tRNA-Thr [K14234]
* Bcav_R0048: tRNA-Trp [K14235]
* Bcav_R0051: tRNA-Tyr [K14236]
* Bcav_R0029: tRNA-Val [K14237]
* Bcav_R0032: tRNA-Val [K14237]
* Bcav_R0027: tRNA-Val [K14237]

## Compounds on the reference map, across all species
L-Glutamate; Glycine; L-Alanine; L-Lysine; L-Aspartate; L-Arginine; L-Glutamine; L-Serine; L-Methionine; L-Tryptophan; L-Phenylalanine; L-Tyrosine; L-Cysteine; Tetrahydrofolate; L-Leucine; L-Histidine; L-Proline; L-Asparagine; L-Valine; L-Threonine; 10-Formyltetrahydrofolate; L-Isoleucine; L-Alanyl-tRNA; O-Phospho-L-serine; L-Lysyl-tRNA; L-Leucyl-tRNA; L-Arginyl-tRNA(Arg); Glutaminyl-tRNA; Glycyl-tRNA(Gly); L-Methionyl-tRNA; L-Seryl-tRNA(Ser); L-Valyl-tRNA(Val); L-Prolyl-tRNA(Pro); L-Tyrosyl-tRNA(Tyr); L-Aspartyl-tRNA(Asp); L-Glutamyl-tRNA(Glu); L-Histidyl-tRNA(His); L-Threonyl-tRNA(Thr); L-Cysteinyl-tRNA(Cys); L-Isoleucyl-tRNA(Ile); N-Formylmethionyl-tRNA; L-Asparaginyl-tRNA(Asn); L-Phenylalanyl-tRNA(Phe); L-Tryptophanyl-tRNA(Trp); L-Glutamyl-tRNA(Gln); L-Aspartyl-tRNA(Asn); L-Seryl-tRNA(Sec); L-Selenocysteinyl-tRNA(Sec); L-Pyrrolysine; O-Phosphoseryl-tRNA(Sec); O-Phosphoseryl-tRNA(Cys); L-Pyrrolysyl-tRNA(Pyl)

## Related pathways
* Alanine, aspartate and glutamate metabolism; Glycine, serine and threonine metabolism; Cysteine and methionine metabolism; Valine, leucine and isoleucine biosynthesis; Lysine biosynthesis; Arginine and proline metabolism; Histidine metabolism; Tryptophan metabolism; Phenylalanine, tyrosine and tryptophan biosynthesis
